Organism: Photobacterium chitinilyticum. Proteins placed by automatic annotation (unreviewed entries).

Sub-pathway: FAD from FMN
Step 1 of 1: FAD synthase (EC 2.7.7.2); riboflavin kinase (EC 2.7.1.26). Genes: EDI28_18205 (A0A444JM87)
  FMN + ATP + H(+) = FAD + diphosphate [RHEA:17237]
  riboflavin + ATP = FMN + ADP + H(+) [RHEA:14357]

Pathway: FAD biosynthesis (cofactor biosynthesis) in Photobacterium chitinilyticum.
